Longevity regulating pathway - multiple species - Sarcophilus harrisii (Tasmanian devil)
KEGG pathway shr04213
Organism: Sarcophilus harrisii (Tasmanian devil) (Eukaryotes > Animals > Mammals > other Metatheria)
The steps and any description are KEGG's general ones. This genome's genes are matched to them by orthology.
Class: Organismal Systems > Aging

## Interactions and regulation (reference wiring, genes placed by orthology)
  Key: -> activation, -| inhibition, => induced expression, =| repressed expression, --- binding, -+- dissociation, ..> indirect effect, -/- lost interaction, ... state change.
  IGF1 -> IGF1R
  IGF1R -> HRAS group (HRAS, KRAS, NRAS, 100929168 [HRAS], 100927252 [KRAS], 100929426 [KRAS])
  HRAS group -> PIK3CB group (PIK3CB, PIK3CA, PIK3CD, PIK3R1, PIK3R2, PIK3R3)
  PIK3CB group -> Phosphatidylinositol-3,4,5-trisphosphate
  Phosphatidylinositol-3,4,5-trisphosphate -> AKT3/AKT1/AKT2
  AKT3/AKT1/AKT2 -> ADCY1 group (ADCY1, ADCY2, ADCY3, ADCY4, ADCY6, ADCY7, ADCY8, ADCY9)
  AKT3/AKT1/AKT2 -| FOXO1/FOXO3 (phosphorylation)
  AKT3/AKT1/AKT2 -> MTOR/RPTOR/AKT1S1 (phosphorylation)
  AKT3/AKT1/AKT2 -> PRKAA2 group (PRKAA2, PRKAA1, PRKAB1, PRKAB2, PRKAG3, PRKAG2, PRKAG1) (indirect effect)
  ADCY1 group -> 3',5'-Cyclic AMP
  3',5'-Cyclic AMP -> PRKACA group (PRKACA, PRKACB, 100913731 [PKA], 100929360 [PKA])
  PRKACA group -| FOXO1/FOXO3 (phosphorylation)
  FOXO1/FOXO3 => SOD2; CAT; ATG5
  PRKAA2 group -| MTOR/RPTOR/AKT1S1
  MTOR/RPTOR/AKT1S1 -> RPS6KB1/RPS6KB2 (phosphorylation)
  INSR -> IRS1/IRS2/IRS4
  IRS1/IRS2/IRS4 -> PIK3CB group
  IGF1R -> IRS1; PIK3CB group
  IRS1 -> PIK3CB group
  AKT3/AKT1/AKT2 -| FOXO3 (phosphorylation)
  AKT3/AKT1/AKT2 -> MTOR/RPTOR (phosphorylation)
  FOXO3 => SOD2/SOD1; HSPA8 group (HSPA8, CRYAB, 100923174 [HSPA1_6_8], 116419051 [HSPA1_6_8], 116423214 [HSPA1_6_8])
  MTOR/RPTOR -> RPS6KB1/RPS6KB2 (phosphorylation)
  MTOR/RPTOR -| EIF4EBP2
  EIF4EBP2 => SOD2/SOD1; HSPA8 group
  SIRT1 -> FOXO1/FOXO3
  PRKAA2 group -| MTOR/RPTOR
  HDAC1/HDAC2 -| SIRT1 (indirect effect)
  INSR -> IRS1; PIK3CB/PIK3CA/PIK3CD
  IRS1 -> PIK3CB/PIK3CA/PIK3CD
  PIK3CB/PIK3CA/PIK3CD -> Phosphatidylinositol-3,4,5-trisphosphate
  RPS6KB1/RPS6KB2 -| FOXA2
  FOXA2 => SOD2; CAT
  FOXO3 => SOD2; CAT
  SIRT1 -> FOXO3

## Genes
  INSR (100929204): insulin receptor isoform X1 [K04527; EC 2.7.10.1]
  IGF1 (100918816): insulin-like growth factor I isoform X1 [K05459]
  IGF1R (100916673): insulin-like growth factor 1 receptor [K05087; EC 2.7.10.1]
  IRS1 (100918116): insulin receptor substrate 1 [K16172]
  IRS2 (100924829): insulin receptor substrate 2 [K07187]
  IRS4 (100931354): insulin receptor substrate 4 [K07187]
  100929168: ras-like protein [K02833]
  HRAS (116419913): GTPase HRas [K02833]
  KRAS (100915526): GTPase KRas isoform X1 [K07827]
  100927252: ras-related protein Rab-26-like [K07827]
  100929426: ras protein let-60-like [K07827]
  NRAS (100928986): GTPase NRas [K07828]
  PIK3CB (100929811): phosphatidylinositol 4,5-bisphosphate 3-kinase catalytic subunit beta isoform [K00922; EC 2.7.1.153]
  PIK3CA (100932099): phosphatidylinositol 4,5-bisphosphate 3-kinase catalytic subunit alpha isoform [K00922; EC 2.7.1.153]
  PIK3CD (105749979): phosphatidylinositol 4,5-bisphosphate 3-kinase catalytic subunit delta isoform [K00922; EC 2.7.1.153]
  PIK3R1 (100924976): phosphatidylinositol 3-kinase regulatory subunit alpha isoform X2 [K02649]
  PIK3R2 (100926892): phosphatidylinositol 3-kinase regulatory subunit beta [K02649]
  PIK3R3 (100935230): phosphatidylinositol 3-kinase regulatory subunit gamma isoform X1 [K02649]
  AKT3 (100913262): RAC-gamma serine/threonine-protein kinase [K04456; EC 2.7.11.1]
  AKT1 (100917987): RAC-alpha serine/threonine-protein kinase [K04456; EC 2.7.11.1]
  AKT2 (100925440): RAC-beta serine/threonine-protein kinase [K04456; EC 2.7.11.1]
  ADCY1 (100922193): adenylate cyclase type 1 [K08041; EC 4.6.1.1]
  ADCY2 (100922434): adenylate cyclase type 2 [K08042; EC 4.6.1.1]
  ADCY3 (100925657): adenylate cyclase type 3 [K08043; EC 4.6.1.1]
  ADCY4 (100920243): adenylate cyclase type 4 isoform X1 [K08044; EC 4.6.1.1]
  ADCY6 (100932634): adenylate cyclase type 6 isoform X1 [K08046; EC 4.6.1.1]
  ADCY7 (100929278): adenylate cyclase type 7 isoform X3 [K08047; EC 4.6.1.1]
  ADCY8 (100923926): adenylate cyclase type 8 isoform X1 [K08048; EC 4.6.1.1]
  ADCY9 (100926025): adenylate cyclase type 9 isoform X2 [K08049; EC 4.6.1.1]
  100913731: cAMP-dependent protein kinase catalytic subunit alpha-like [K04345; EC 2.7.11.11]
  PRKACA (100915481): cAMP-dependent protein kinase catalytic subunit alpha [K04345; EC 2.7.11.11]
  100929360: cAMP-dependent protein kinase catalytic subunit alpha [K04345; EC 2.7.11.11]
  PRKACB (100934183): cAMP-dependent protein kinase catalytic subunit beta isoform X2 [K04345; EC 2.7.11.11]
  FOXO1 (100928882): forkhead box protein O1 [K07201]
  FOXO3 (100917083): forkhead box protein O3 [K09408]
  SOD2 (100922476): superoxide dismutase [Mn], mitochondrial [K04564; EC 1.15.1.1]
  CAT (100921016): catalase [K03781; EC 1.11.1.6]
  ATG5 (100934445): autophagy protein 5 isoform X1 [K08339]
  PRKAA2 (100926139): 5'-AMP-activated protein kinase catalytic subunit alpha-2 [K07198; EC 2.7.11.31]
  PRKAA1 (100928944): 5'-AMP-activated protein kinase catalytic subunit alpha-1 isoform X1 [K07198; EC 2.7.11.31]
  PRKAB1 (100919221): 5'-AMP-activated protein kinase subunit beta-1 [K07199]
  PRKAB2 (105750525): 5'-AMP-activated protein kinase subunit beta-2 isoform X1 [K07199]
  PRKAG3 (100918024): 5'-AMP-activated protein kinase subunit gamma-3 [K07200]
  PRKAG2 (100919530): 5'-AMP-activated protein kinase subunit gamma-2 isoform X1 [K07200]
  PRKAG1 (100927282): 5'-AMP-activated protein kinase subunit gamma-1 isoform X1 [K07200]
  MTOR (100931480): serine/threonine-protein kinase mTOR isoform X1 [K07203; EC 2.7.11.1]
  RPTOR (100930970): regulatory-associated protein of mTOR isoform X1 [K07204]
  AKT1S1 (100928550): proline-rich AKT1 substrate 1 isoform X1 [K16184]
  RPS6KB1 (100930707): ribosomal protein S6 kinase beta-1 isoform X2 [K04688; EC 2.7.11.1]
  RPS6KB2 (100935081): ribosomal protein S6 kinase beta-2 isoform X1 [K04688; EC 2.7.11.1]
  SIRT1 (100920847): NAD-dependent protein deacetylase sirtuin-1 isoform X1 [K11411; EC 2.3.1.286]
  SOD1 (100920450): superoxide dismutase [Cu-Zn] [K04565; EC 1.15.1.1]
  EIF4EBP2 (100918495): eukaryotic translation initiation factor 4E-binding protein 2 [K18644]
  100923174: heat shock 70 kDa protein 1-like [K03283]
  HSPA8 (100932179): heat shock cognate 71 kDa protein [K03283]
  116419051: heat shock 70 kDa protein 6 [K03283]
  116423214: heat shock 70 kDa protein 1 [K03283]
  CRYAB (100917410): alpha-crystallin B chain isoform X1 [K09542]
  HDAC1 (100913322): histone deacetylase 1 [K06067; EC 3.5.1.98]
  HDAC2 (100927352): histone deacetylase 2 [K06067; EC 3.5.1.98]
  FOXA2 (100914685): hepatocyte nuclear factor 3-beta isoform X1 [K08035]
  CLPB (100929566): caseinolytic peptidase B protein homolog isoform X1 [K03695]
